# F775_13893 targets

Organism: Aegilops tauschii
Source: PlantRegMap
Method: promoter scan with the factor's binding motif, no further support

Genes with the motif in their promoter (2316):
EPlATAG00000000002, EPlATAG00000000004, EPlATAG00000000017, EPlATAG00000000032, EPlATAG00000000045, EPlATAG00000000075, EPlATAG00000000076, EPlATAG00000000086, EPlATAG00000000089, EPlATAG00000000130, EPlATAG00000000141, EPlATAG00000000144, EPlATAG00000000148, EPlATAG00000000178, EPlATAG00000000228, EPlATAG00000000230, EPlATAG00000000237, EPlATAG00000000251, EPlATAG00000000267, EPlATAG00000000292, EPlATAG00000000314, EPlATAG00000000359, EPlATAG00000000420, EPlATAG00000000448, EPlATAG00000000461,
EPlATAG00000000475, EPlATAG00000000480, EPlATAG00000000488, EPlATAG00000000493, EPlATAG00000000503, EPlATAG00000000506, EPlATAG00000000511, EPlATAG00000000520, EPlATAG00000000547, EPlATAG00000000596, EPlATAG00000000611, EPlATAG00000000612, EPlATAG00000000628, EPlATAG00000000629, EPlATAG00000000642, EPlATAG00000000657, EPlATAG00000000668, EPlATAG00000000680, EPlATAG00000000765, EPlATAG00000000767, EPlATAG00000000776, EPlATAG00000000786, EPlATAG00000000791, EPlATAG00000000808, EPlATAG00000000819,
EPlATAG00000000832, EPlATAG00000000835, EPlATAG00000000845, EPlATAG00000000876, EPlATAG00000000901, EPlATAG00000000922, EPlATAG00000000933, EPlATAG00000000936, EPlATAG00000000949, EPlATAG00000000950, EPlATAG00000001001, EPlATAG00000001012, EPlATAG00000001027, EPlATAG00000001035, EPlATAG00000001043, EPlATAG00000001044, EPlATAG00000001047, EPlATAG00000001061, EPlATAG00000001084, EPlATAG00000001115, EPlATAG00000001125, EPlATAG00000001131, EPlATAG00000001158, EPlATAG00000001163, EPlATAG00000001181,
EPlATAG00000001194, EPlATAG00000001221, EPlATAG00000001223, EPlATAG00000001233, EPlATAG00000001236, EPlATAG00000001239, EPlATAG00000001255, EPlATAG00000001270, EPlATAG00000001275, EPlATAG00000001284, EPlATAG00000001292, EPlATAG00000001302, EPlATAG00000001318, EPlATAG00000001340, EPlATAG00000001346, EPlATAG00000001354, EPlATAG00000001355, EPlATAG00000001360, EPlATAG00000001375, EPlATAG00000001376, EPlATAG00000001386, EPlATAG00000001397, EPlATAG00000001405, EPlATAG00000001425, EPlATAG00000001427,
EPlATAG00000001434, EPlATAG00000001453, EPlATAG00000001462, EPlATAG00000001476, EPlATAG00000001511, EPlATAG00000001539, EPlATAG00000001561, EPlATAG00000001569, EPlATAG00000001575, EPlATAG00000001603, EPlATAG00000001658, EPlATAG00000001673, EPlATAG00000001680, EPlATAG00000001691, EPlATAG00000001753, EPlATAG00000001765, EPlATAG00000001776, EPlATAG00000001781, EPlATAG00000001796, EPlATAG00000001807, EPlATAG00000001813, EPlATAG00000001827, EPlATAG00000001839, EPlATAG00000001846, EPlATAG00000001887,
EPlATAG00000001902, EPlATAG00000001924, EPlATAG00000001926, EPlATAG00000001931, EPlATAG00000002010, EPlATAG00000002016, EPlATAG00000002033, EPlATAG00000002046, EPlATAG00000002054, EPlATAG00000002059, EPlATAG00000002095, EPlATAG00000002111, EPlATAG00000002118, EPlATAG00000002120, EPlATAG00000002122, EPlATAG00000002125, EPlATAG00000002153, EPlATAG00000002174, EPlATAG00000002193, EPlATAG00000002195, EPlATAG00000002203, EPlATAG00000002240, EPlATAG00000002242, EPlATAG00000002251, EPlATAG00000002271,
EPlATAG00000002285, EPlATAG00000002289, EPlATAG00000002334, EPlATAG00000002354, EPlATAG00000002400, EPlATAG00000002410, EPlATAG00000002428, EPlATAG00000002452, EPlATAG00000002467, EPlATAG00000002476, EPlATAG00000002491, EPlATAG00000002510, EPlATAG00000002534, EPlATAG00000002537, EPlATAG00000002541, EPlATAG00000002545, EPlATAG00000002557, EPlATAG00000002572, EPlATAG00000002581, EPlATAG00000002602, EPlATAG00000002625, EPlATAG00000002665, EPlATAG00000002666, EPlATAG00000002670, EPlATAG00000002682,
EPlATAG00000002718, EPlATAG00000002748, EPlATAG00000002749, EPlATAG00000002750, EPlATAG00000002768, EPlATAG00000002771, EPlATAG00000002819, EPlATAG00000002866, EPlATAG00000002869, EPlATAG00000002870, EPlATAG00000002883, EPlATAG00000002889, EPlATAG00000002906, EPlATAG00000002918, EPlATAG00000002949, EPlATAG00000002968, EPlATAG00000002982, EPlATAG00000002994, EPlATAG00000003005, EPlATAG00000003011, EPlATAG00000003019, EPlATAG00000003033, EPlATAG00000003050, EPlATAG00000003057, EPlATAG00000003059,
EPlATAG00000003072, EPlATAG00000003084, EPlATAG00000003096, EPlATAG00000003118, EPlATAG00000010009, EPlATAG00000010010, EPlATAG00000010014, EPlATAG00000010022, EPlATAG00000010024, EPlATAG00000010029, EPlATAG00000010039, EPlATAG00000010040, EPlATAG00000010041, EPlATAG00000010043, EPlATAG00000010044, EPlATAG00000010053, EPlATAG00000010061, EPlATAG00000010064, EPlATAG00000010065, EPlATAG00000010068, EPlATAG00000010069, EPlATAG00000010080, EPlATAG00000010084, EPlATAG00000010085, EPlATAG00000010086,
EPlATAG00000010092, EPlATAG00000010094, EPlATAG00000010101, EPlATAG00000010102, EPlATAG00000010104, EPlATAG00000010108, EPlATAG00000010109, EPlATAG00000010110, EPlATAG00000010111, EPlATAG00000010114, F775_00011, F775_00028, F775_00032, F775_00049, F775_00084, F775_00095, F775_00123, F775_00124, F775_00128, F775_00148, F775_00168, F775_00176, F775_00189, F775_00218, F775_00226,
F775_00254, F775_00258, F775_00271, F775_00284, F775_00300, F775_00313, F775_00314, F775_00317, F775_00332, F775_00378, F775_00380, F775_00382, F775_00400, F775_00403, F775_00404, F775_00407, F775_00410, F775_00473, F775_00498, F775_00527, F775_00544, F775_00553, F775_00584, F775_00585, F775_00604,
F775_00610, F775_00621, F775_00633, F775_00643, F775_00650, F775_00661, F775_00665, F775_00695, F775_00702, F775_00718, F775_00720, F775_00742, F775_00743, F775_00762, F775_00810, F775_00824, F775_00849, F775_00850, F775_00883, F775_00905, F775_00912, F775_00914, F775_00923, F775_00937, F775_00951,
F775_00962, F775_00963, F775_00996, F775_01003, F775_01004, F775_01037, F775_01039, F775_01060, F775_01063, F775_01080, F775_01082, F775_01087, F775_01092, F775_01100, F775_01121, F775_01136, F775_01138, F775_01152, F775_01160, F775_01163, F775_01172, F775_01240, F775_01284, F775_01287, F775_01290,
F775_01295, F775_01306, F775_01340, F775_01349, F775_01389, F775_01392, F775_01394, F775_01417, F775_01476, F775_01479, F775_01510, F775_01555, F775_01581, F775_01595, F775_01630, F775_01642, F775_01648, F775_01655, F775_01696, F775_01703, F775_01715, F775_01717, F775_01737, F775_01761, F775_01762,
F775_01767, F775_01787, F775_01814, F775_01826, F775_01843, F775_01864, F775_01867, F775_01879, F775_01889, F775_01895, F775_01922, F775_01926, F775_01929, F775_01933, F775_01948, F775_01951, F775_02012, F775_02018, F775_02032, F775_02034, F775_02037, F775_02084, F775_02085, F775_02102, F775_02111,
F775_02126, F775_02138, F775_02185, F775_02188, F775_02218, F775_02226, F775_02241, F775_02282, F775_02315, F775_02325, F775_02335, F775_02351, F775_02358, F775_02359, F775_02373, F775_02433, F775_02440, F775_02448, F775_02455, F775_02471, F775_02496, F775_02506, F775_02513, F775_02517, F775_02524,
F775_02536, F775_02542, F775_02545, F775_02546, F775_02550, F775_02569, F775_02596, F775_02599, F775_02608, F775_02611, F775_02629, F775_02635, F775_02660, F775_02682, F775_02685, F775_02688, F775_02716, F775_02753, F775_02801, F775_02807, F775_02819, F775_02823, F775_02828, F775_02831, F775_02859,
F775_02864, F775_02886, F775_02963, F775_02997, F775_03007, F775_03042, F775_03045, F775_03048, F775_03060, F775_03066, F775_03068, F775_03087, F775_03127, F775_03136, F775_03164, F775_03168, F775_03173, F775_03178, F775_03189, F775_03193, F775_03194, F775_03201, F775_03207, F775_03213, F775_03215,
F775_03221, F775_03245, F775_03246, F775_03247, F775_03273, F775_03285, F775_03297, F775_03300, F775_03321, F775_03322, F775_03346, F775_03353, F775_03368, F775_03370, F775_03372, F775_03378, F775_03386, F775_03387, F775_03407, F775_03441, F775_03455, F775_03471, F775_03476, F775_03484, F775_03486,
F775_03495, F775_03496, F775_03512, F775_03544, F775_03550, F775_03559, F775_03570, F775_03595, F775_03621, F775_03636, F775_03647, F775_03655, F775_03670, F775_03706, F775_03712, F775_03716, F775_03741, F775_03746, F775_03752, F775_03770, F775_03771, F775_03781, F775_03812, F775_03821, F775_03824,
F775_03837, F775_03874, F775_03882, F775_03886, F775_03888, F775_03907, F775_03919, F775_03927, F775_03963, F775_03983, F775_04017, F775_04032, F775_04041, F775_04051, F775_04062, F775_04067, F775_04073, F775_04078, F775_04079, F775_04088, F775_04131, F775_04136, F775_04156, F775_04168, F775_04187,
F775_04190, F775_04280, F775_04287, F775_04294, F775_04302, F775_04305, F775_04307, F775_04328, F775_04331, F775_04352, F775_04357, F775_04391, F775_04395, F775_04400, F775_04401, F775_04499, F775_04540, F775_04541, F775_04542, F775_04543, F775_04594, F775_04597, F775_04609, F775_04617, F775_04629,
F775_04638, F775_04640, F775_04674, F775_04678, F775_04679, F775_04687, F775_04702, F775_04727, F775_04746, F775_04762, F775_04778, F775_04780, F775_04820, F775_04826, F775_04836, F775_04855, F775_04858, F775_04872, F775_04918, F775_04940, F775_04942, F775_04962, F775_04964, F775_05022, F775_05025,
F775_05031, F775_05148, F775_05163, F775_05176, F775_05186, F775_05218, F775_05220, F775_05242, F775_05243, F775_05284, F775_05290, F775_05307, F775_05314, F775_05336, F775_05351, F775_05359, F775_05368, F775_05385, F775_05388, F775_05402, F775_05404, F775_05405, F775_05423, F775_05432, F775_05463,
F775_05481, F775_05482, F775_05493, F775_05500, F775_05505, F775_05512, F775_05517, F775_05563, F775_05570, F775_05613, F775_05621, F775_05632, F775_05643, F775_05673, F775_05688, F775_05692, F775_05699, F775_05707, F775_05714, F775_05716, F775_05724, F775_05740, F775_05756, F775_05771, F775_05777,
F775_05793, F775_05800, F775_05819, F775_05834, F775_05839, F775_05866, F775_05906, F775_05937, F775_05967, F775_06010, F775_06059, F775_06065, F775_06103, F775_06117, F775_06143, F775_06153, F775_06155, F775_06183, F775_06217, F775_06222, F775_06252, F775_06262, F775_06297, F775_06302, F775_06321,
F775_06352, F775_06355, F775_06376, F775_06381, F775_06404, F775_06428, F775_06435, F775_06488, F775_06517, F775_06522, F775_06571, F775_06572, F775_06581, F775_06590, F775_06622, F775_06628, F775_06631, F775_06647, F775_06679, F775_06680, F775_06694, F775_06711, F775_06729, F775_06734, F775_06736,
F775_06744, F775_06748, F775_06753, F775_06776, F775_06791, F775_06798, F775_06799, F775_06806, F775_06816, F775_06829, F775_06835, F775_06867, F775_06870, F775_06890, F775_06893, F775_06900, F775_06929, F775_06953, F775_06956, F775_06985, F775_07047, F775_07057, F775_07077, F775_07094, F775_07096,
F775_07103, F775_07125, F775_07187, F775_07201, F775_07207, F775_07210, F775_07221, F775_07233, F775_07252, F775_07313, F775_07363, F775_07365, F775_07372, F775_07380, F775_07428, F775_07445, F775_07449, F775_07453, F775_07470, F775_07483, F775_07514, F775_07524, F775_07530, F775_07545, F775_07546,
F775_07574, F775_07648, F775_07662, F775_07676, F775_07679, F775_07682, F775_07740, F775_07754, F775_07781, F775_07794, F775_07804, F775_07830, F775_07837, F775_07860, F775_07861, F775_07862, F775_07878, F775_07891, F775_07899, F775_07918, F775_07940, F775_07951, F775_07970, F775_07971, F775_07977,
F775_07995, F775_08001, F775_08054, F775_08055, F775_08061, F775_08074, F775_08083, F775_08085, F775_08114, F775_08133, F775_08168, F775_08193, F775_08208, F775_08218, F775_08246, F775_08249, F775_08252, F775_08278, F775_08290, F775_08306, F775_08317, F775_08320, F775_08354, F775_08372, F775_08412,
F775_08482, F775_08483, F775_08535, F775_08538, F775_08541, F775_08561, F775_08569, F775_08589, F775_08595, F775_08609, F775_08614, F775_08618, F775_08619, F775_08622, F775_08676, F775_08692, F775_08720, F775_08726, F775_08730, F775_08750, F775_08759, F775_08775, F775_08788, F775_08810, F775_08812,
F775_08851, F775_08852, F775_08857, F775_08906, F775_08909, F775_08914, F775_08934, F775_08944, F775_08957, F775_08958, F775_08973, F775_08978, F775_09019, F775_09034, F775_09046, F775_09081, F775_09085, F775_09115, F775_09119, F775_09120, F775_09132, F775_09133, F775_09141, F775_09143, F775_09147,
F775_09163, F775_09174, F775_09181, F775_09184, F775_09199, F775_09203, F775_09219, F775_09230, F775_09246, F775_09268, F775_09274, F775_09312, F775_09316, F775_09330, F775_09340, F775_09348, F775_09352, F775_09373, F775_09381, F775_09419, F775_09420, F775_09424, F775_09461, F775_09473, F775_09501,
F775_09507, F775_09509, F775_09549, F775_09562, F775_09569, F775_09622, F775_09661, F775_09700, F775_09708, F775_09711, F775_09749, F775_09809, F775_09864, F775_09934, F775_09946, F775_09951, F775_09964, F775_09980, F775_10002, F775_10009, F775_10033, F775_10034, F775_10050, F775_10067, F775_10069,
F775_10081, F775_10090, F775_10092, F775_10116, F775_10139, F775_10147, F775_10217, F775_10248, F775_10250, F775_10278, F775_10282, F775_10287, F775_10305, F775_10306, F775_10309, F775_10330, F775_10332, F775_10342, F775_10349, F775_10366, F775_10369, F775_10370, F775_10414, F775_10458, F775_10484,
F775_10493, F775_10513, F775_10516, F775_10521, F775_10527, F775_10535, F775_10555, F775_10571, F775_10574, F775_10608, F775_10623, F775_10625, F775_10626, F775_10682, F775_10685, F775_10686, F775_10696, F775_10715, F775_10720, F775_10724, F775_10731, F775_10737, F775_10754, F775_10833, F775_10862,
F775_10898, F775_10909, F775_10951, F775_10952, F775_10958, F775_10994, F775_11025, F775_11040, F775_11087, F775_11123, F775_11167, F775_11175, F775_11176, F775_11222, F775_11228, F775_11240, F775_11244, F775_11247, F775_11260, F775_11277, F775_11285, F775_11286, F775_11287, F775_11315, F775_11354,
F775_11368, F775_11385, F775_11390, F775_11426, F775_11430, F775_11434, F775_11462, F775_11535, F775_11552, F775_11557, F775_11562, F775_11568, F775_11580, F775_11589, F775_11592, F775_11604, F775_11611, F775_11614, F775_11649, F775_11652, F775_11656, F775_11664, F775_11667, F775_11701, F775_11723,
F775_11739, F775_11745, F775_11753, F775_11772, F775_11793, F775_11795, F775_11799, F775_11809, F775_11812, F775_11824, F775_11837, F775_11867, F775_11886, F775_11897, F775_11908, F775_11918, F775_11927, F775_11932, F775_11937, F775_11966, F775_11994, F775_12052, F775_12070, F775_12078, F775_12098,
F775_12132, F775_12143, F775_12159, F775_12169, F775_12203, F775_12220, F775_12227, F775_12236, F775_12266, F775_12286, F775_12328, F775_12348, F775_12351, F775_12380, F775_12407, F775_12411, F775_12428, F775_12448, F775_12460, F775_12551, F775_12554, F775_12560, F775_12561, F775_12588, F775_12646,
F775_12661, F775_12670, F775_12688, F775_12707, F775_12790, F775_12792, F775_12793, F775_12810, F775_12838, F775_12839, F775_12876, F775_12901, F775_12914, F775_12927, F775_12929, F775_12937, F775_12942, F775_12947, F775_12949, F775_12992, F775_13013, F775_13028, F775_13034, F775_13049, F775_13064,
F775_13069, F775_13072, F775_13088, F775_13102, F775_13134, F775_13145, F775_13159, F775_13164, F775_13186, F775_13190, F775_13222, F775_13250, F775_13259, F775_13261, F775_13273, F775_13296, F775_13302, F775_13326, F775_13343, F775_13349, F775_13357, F775_13375, F775_13386, F775_13389, F775_13398,
F775_13407, F775_13432, F775_13464, F775_13482, F775_13508, F775_13516, F775_13528, F775_13541, F775_13561, F775_13584, F775_13602, F775_13622, F775_13628, F775_13642, F775_13648, F775_13667, F775_13691, F775_13695, F775_13699, F775_13767, F775_13773, F775_13779, F775_13790, F775_13794, F775_13795,
F775_13797, F775_13803, F775_13805, F775_13841, F775_13850, F775_13873, F775_13883, F775_13915, F775_13917, F775_13926, F775_14000, F775_14004, F775_14016, F775_14036, F775_14127, F775_14130, F775_14147, F775_14157, F775_14164, F775_14208, F775_14210, F775_14214, F775_14228, F775_14246, F775_14313,
F775_14345, F775_14356, F775_14363, F775_14378, F775_14387, F775_14402, F775_14403, F775_14410, F775_14427, F775_14438, F775_14448, F775_14453, F775_14495, F775_14508, F775_14525, F775_14535, F775_14539, F775_14544, F775_14561, F775_14576, F775_14595, F775_14596, F775_14635, F775_14653, F775_14663,
F775_14670, F775_14707, F775_14787, F775_14795, F775_14796, F775_14806, F775_14860, F775_14861, F775_14864, F775_14867, F775_14880, F775_14883, F775_14886, F775_14902, F775_14912, F775_14914, F775_14924, F775_14930, F775_14936, F775_14941, F775_14942, F775_14962, F775_14999, F775_15001, F775_15027,
F775_15030, F775_15053, F775_15056, F775_15064, F775_15071, F775_15103, F775_15143, F775_15190, F775_15196, F775_15226, F775_15277, F775_15307, F775_15330, F775_15337, F775_15338, F775_15347, F775_15365, F775_15388, F775_15392, F775_15400, F775_15415, F775_15430, F775_15438, F775_15465, F775_15551,
F775_15584, F775_15602, F775_15625, F775_15674, F775_15680, F775_15684, F775_15692, F775_15697, F775_15759, F775_15770, F775_15804, F775_15814, F775_15819, F775_15825, F775_15826, F775_15855, F775_15870, F775_15880, F775_15907, F775_15918, F775_15932, F775_15933, F775_15987, F775_15990, F775_16101,
F775_16107, F775_16112, F775_16143, F775_16153, F775_16203, F775_16218, F775_16264, F775_16267, F775_16293, F775_16337, F775_16369, F775_16390, F775_16432, F775_16441, F775_16469, F775_16532, F775_16538, F775_16541, F775_16587, F775_16610, F775_16612, F775_16613, F775_16622, F775_16627, F775_16647,
F775_16712, F775_16740, F775_16776, F775_16792, F775_16828, F775_16869, F775_16883, F775_16914, F775_16922, F775_16929, F775_16946, F775_16975, F775_17029, F775_17033, F775_17037, F775_17047, F775_17072, F775_17126, F775_17131, F775_17151, F775_17159, F775_17162, F775_17163, F775_17165, F775_17181,
F775_17259, F775_17267, F775_17269, F775_17287, F775_17307, F775_17309, F775_17325, F775_17330, F775_17339, F775_17350, F775_17361, F775_17369, F775_17383, F775_17388, F775_17408, F775_17411, F775_17425, F775_17464, F775_17516, F775_17569, F775_17601, F775_17626, F775_17631, F775_17648, F775_17667,
F775_17686, F775_17712, F775_17736, F775_17747, F775_17758, F775_17779, F775_17801, F775_17808, F775_17816, F775_17830, F775_17868, F775_17877, F775_17901, F775_17902, F775_17910, F775_17939, F775_17945, F775_18008, F775_18017, F775_18037, F775_18056, F775_18060, F775_18133, F775_18134, F775_18170,
F775_18206, F775_18266, F775_18281, F775_18287, F775_18294, F775_18308, F775_18331, F775_18363, F775_18401, F775_18406, F775_18411, F775_18438, F775_18457, F775_18471, F775_18476, F775_18524, F775_18542, F775_18596, F775_18672, F775_18678, F775_18679, F775_18687, F775_18708, F775_18709, F775_18716,
F775_18764, F775_18767, F775_18811, F775_18822, F775_18892, F775_18950, F775_18979, F775_18985, F775_18988, F775_18999, F775_19000, F775_19048, F775_19080, F775_19119, F775_19124, F775_19138, F775_19144, F775_19204, F775_19259, F775_19330, F775_19334, F775_19342, F775_19366, F775_19384, F775_19386,
F775_19401, F775_19410, F775_19421, F775_19445, F775_19508, F775_19534, F775_19541, F775_19551, F775_19596, F775_19624, F775_19654, F775_19683, F775_19688, F775_19699, F775_19704, F775_19708, F775_19720, F775_19734, F775_19746, F775_19756, F775_19768, F775_19773, F775_19788, F775_19821, F775_19840,
F775_19858, F775_19863, F775_19872, F775_19888, F775_19899, F775_19907, F775_19930, F775_19936, F775_19968, F775_19993, F775_20010, F775_20012, F775_20032, F775_20060, F775_20061, F775_20080, F775_20118, F775_20123, F775_20151, F775_20159, F775_20175, F775_20197, F775_20213, F775_20229, F775_20245,
F775_20254, F775_20263, F775_20283, F775_20298, F775_20372, F775_20374, F775_20382, F775_20416, F775_20422, F775_20435, F775_20445, F775_20463, F775_20466, F775_20490, F775_20534, F775_20540, F775_20547, F775_20595, F775_20626, F775_20637, F775_20659, F775_20660, F775_20663, F775_20677, F775_20707,
F775_20737, F775_20761, F775_20768, F775_20779, F775_20786, F775_20813, F775_20829, F775_20835, F775_20853, F775_20860, F775_20864, F775_20886, F775_20890, F775_20895, F775_20903, F775_20910, F775_20920, F775_20925, F775_20942, F775_20954, F775_20961, F775_20962, F775_20968, F775_20975, F775_20976,
F775_21014, F775_21075, F775_21076, F775_21089, F775_21102, F775_21121, F775_21162, F775_21206, F775_21220, F775_21236, F775_21252, F775_21259, F775_21283, F775_21291, F775_21296, F775_21318, F775_21321, F775_21331, F775_21343, F775_21352, F775_21371, F775_21373, F775_21388, F775_21403, F775_21438,
F775_21442, F775_21491, F775_21497, F775_21516, F775_21532, F775_21545, F775_21550, F775_21554, F775_21559, F775_21561, F775_21581, F775_21611, F775_21651, F775_21660, F775_21692, F775_21720, F775_21721, F775_21726, F775_21743, F775_21759, F775_21770, F775_21834, F775_21858, F775_21882, F775_21902,
F775_21904, F775_21911, F775_21922, F775_21931, F775_21936, F775_21942, F775_21964, F775_21965, F775_21975, F775_21995, F775_22016, F775_22023, F775_22044, F775_22058, F775_22112, F775_22114, F775_22129, F775_22162, F775_22178, F775_22186, F775_22193, F775_22195, F775_22228, F775_22261, F775_22264,
F775_22275, F775_22285, F775_22315, F775_22336, F775_22341, F775_22352, F775_22381, F775_22462, F775_22505, F775_22514, F775_22515, F775_22530, F775_22552, F775_22556, F775_22615, F775_22622, F775_22624, F775_22630, F775_22645, F775_22658, F775_22691, F775_22751, F775_22779, F775_22804, F775_22805,
F775_22813, F775_22836, F775_22877, F775_22898, F775_22907, F775_22913, F775_22940, F775_22944, F775_22956, F775_22960, F775_22967, F775_22972, F775_22974, F775_23000, F775_23009, F775_23011, F775_23025, F775_23037, F775_23055, F775_23063, F775_23069, F775_23082, F775_23103, F775_23111, F775_23115,
F775_23118, F775_23126, F775_23145, F775_23166, F775_23178, F775_23187, F775_23191, F775_23205, F775_23233, F775_23241, F775_23252, F775_23272, F775_23277, F775_23283, F775_23289, F775_23319, F775_23324, F775_23334, F775_23338, F775_23404, F775_23418, F775_23438, F775_23441, F775_23447, F775_23472,
F775_23476, F775_23477, F775_23498, F775_23502, F775_23533, F775_23560, F775_23580, F775_23588, F775_23612, F775_23630, F775_23636, F775_23667, F775_23687, F775_23705, F775_23770, F775_23775, F775_23787, F775_23790, F775_23792, F775_23796, F775_23800, F775_23815, F775_23849, F775_23918, F775_23924,
F775_23932, F775_23964, F775_23966, F775_23988, F775_24000, F775_24002, F775_24012, F775_24044, F775_24105, F775_24109, F775_24130, F775_24134, F775_24141, F775_24150, F775_24155, F775_24157, F775_24163, F775_24202, F775_24217, F775_24231, F775_24249, F775_24302, F775_24305, F775_24324, F775_24325,
F775_24331, F775_24339, F775_24353, F775_24389, F775_24395, F775_24465, F775_24530, F775_24560, F775_24571, F775_24575, F775_24595, F775_24611, F775_24631, F775_24652, F775_24668, F775_24677, F775_24694, F775_24701, F775_24713, F775_24723, F775_24728, F775_24734, F775_24742, F775_24815, F775_24818,
F775_24826, F775_24831, F775_24834, F775_24835, F775_24896, F775_24933, F775_24937, F775_24938, F775_24983, F775_24986, F775_24987, F775_25043, F775_25047, F775_25050, F775_25101, F775_25127, F775_25133, F775_25135, F775_25160, F775_25178, F775_25193, F775_25200, F775_25210, F775_25223, F775_25246,
F775_25259, F775_25266, F775_25268, F775_25277, F775_25282, F775_25332, F775_25350, F775_25355, F775_25358, F775_25379, F775_25394, F775_25400, F775_25428, F775_25443, F775_25448, F775_25455, F775_25458, F775_25482, F775_25528, F775_25529, F775_25538, F775_25557, F775_25611, F775_25636, F775_25648,
F775_25656, F775_25689, F775_25693, F775_25694, F775_25697, F775_25709, F775_25716, F775_25718, F775_25744, F775_25756, F775_25762, F775_25775, F775_25779, F775_25793, F775_25794, F775_25797, F775_25824, F775_25840, F775_25851, F775_25879, F775_25923, F775_25924, F775_25949, F775_25961, F775_26005,
F775_26021, F775_26024, F775_26029, F775_26068, F775_26094, F775_26114, F775_26118, F775_26123, F775_26133, F775_26143, F775_26173, F775_26179, F775_26246, F775_26249, F775_26272, F775_26274, F775_26299, F775_26329, F775_26348, F775_26357, F775_26362, F775_26363, F775_26364, F775_26385, F775_26387,
F775_26391, F775_26405, F775_26406, F775_26407, F775_26441, F775_26457, F775_26459, F775_26471, F775_26476, F775_26495, F775_26502, F775_26507, F775_26523, F775_26541, F775_26542, F775_26585, F775_26634, F775_26647, F775_26655, F775_26667, F775_26705, F775_26717, F775_26729, F775_26738, F775_26761,
F775_26778, F775_26816, F775_26837, F775_26859, F775_26866, F775_26871, F775_26872, F775_26939, F775_26951, F775_26960, F775_27008, F775_27024, F775_27025, F775_27036, F775_27040, F775_27072, F775_27073, F775_27104, F775_27161, F775_27162, F775_27179, F775_27208, F775_27222, F775_27244, F775_27248,
F775_27286, F775_27316, F775_27350, F775_27381, F775_27383, F775_27392, F775_27402, F775_27406, F775_27424, F775_27433, F775_27460, F775_27461, F775_27483, F775_27488, F775_27505, F775_27516, F775_27554, F775_27565, F775_27580, F775_27664, F775_27667, F775_27669, F775_27671, F775_27684, F775_27711,
F775_27719, F775_27738, F775_27750, F775_27754, F775_27771, F775_27784, F775_27797, F775_27812, F775_27819, F775_27820, F775_27827, F775_27831, F775_27860, F775_27881, F775_27887, F775_27893, F775_27915, F775_27936, F775_27997, F775_28012, F775_28038, F775_28092, F775_28132, F775_28165, F775_28195,
F775_28208, F775_28240, F775_28241, F775_28285, F775_28294, F775_28301, F775_28310, F775_28315, F775_28323, F775_28336, F775_28341, F775_28360, F775_28368, F775_28383, F775_28399, F775_28421, F775_28427, F775_28432, F775_28456, F775_28464, F775_28469, F775_28471, F775_28494, F775_28530, F775_28534,
F775_28613, F775_28658, F775_28661, F775_28663, F775_28666, F775_28675, F775_28679, F775_28682, F775_28705, F775_28735, F775_28742, F775_28769, F775_28771, F775_28777, F775_28804, F775_28837, F775_28859, F775_28870, F775_28871, F775_28896, F775_28904, F775_28910, F775_28923, F775_28935, F775_28955,
F775_28962, F775_28980, F775_28987, F775_28994, F775_29018, F775_29032, F775_29068, F775_29075, F775_29098, F775_29174, F775_29178, F775_29224, F775_29226, F775_29227, F775_29233, F775_29259, F775_29288, F775_29298, F775_29304, F775_29307, F775_29329, F775_29342, F775_29355, F775_29357, F775_29362,
F775_29367, F775_29371, F775_29379, F775_29388, F775_29410, F775_29448, F775_29457, F775_29480, F775_29495, F775_29524, F775_29531, F775_29543, F775_29549, F775_29553, F775_29557, F775_29568, F775_29579, F775_29662, F775_29677, F775_29692, F775_29736, F775_29754, F775_29760, F775_29780, F775_29808,
F775_29813, F775_29831, F775_29872, F775_29873, F775_29953, F775_29981, F775_29988, F775_29995, F775_30070, F775_30073, F775_30084, F775_30095, F775_30115, F775_30190, F775_30200, F775_30226, F775_30261, F775_30276, F775_30278, F775_30282, F775_30317, F775_30339, F775_30424, F775_30454, F775_30490,
F775_30512, F775_30518, F775_30525, F775_30558, F775_30561, F775_30569, F775_30596, F775_30619, F775_30658, F775_30672, F775_30704, F775_30707, F775_30748, F775_30760, F775_30797, F775_30822, F775_30911, F775_30920, F775_30938, F775_30972, F775_30994, F775_31030, F775_31041, F775_31069, F775_31078,
F775_31081, F775_31117, F775_31118, F775_31128, F775_31154, F775_31156, F775_31177, F775_31191, F775_31195, F775_31211, F775_31218, F775_31224, F775_31243, F775_31337, F775_31363, F775_31381, F775_31410, F775_31453, F775_31463, F775_31465, F775_31472, F775_31474, F775_31477, F775_31510, F775_31567,
F775_31587, F775_31593, F775_31613, F775_31627, F775_31640, F775_31651, F775_31662, F775_31669, F775_31700, F775_31712, F775_31717, F775_31718, F775_31726, F775_31728, F775_31754, F775_31773, F775_31783, F775_31806, F775_31836, F775_31840, F775_31857, F775_31867, F775_31894, F775_31895, F775_31901,
F775_31905, F775_31926, F775_31928, F775_31952, F775_31979, F775_31982, F775_31992, F775_32016, F775_32018, F775_32027, F775_32112, F775_32117, F775_32135, F775_32142, F775_32160, F775_32179, F775_32186, F775_32200, F775_32209, F775_32223, F775_32228, F775_32241, F775_32252, F775_32253, F775_32267,
F775_32274, F775_32286, F775_32292, F775_32349, F775_32358, F775_32360, F775_32370, F775_32385, F775_32389, F775_32397, F775_32408, F775_32450, F775_32457, F775_32458, F775_32474, F775_32476, F775_32499, F775_32515, F775_32522, F775_32566, F775_32578, F775_32598, F775_32623, F775_32624, F775_32671,
F775_32685, F775_32710, F775_32733, F775_32752, F775_32766, F775_32768, F775_32803, F775_32820, F775_32925, F775_32941, F775_32943, F775_32949, F775_32950, F775_32973, F775_32994, F775_32999, F775_33000, F775_33039, F775_33042, F775_33046, F775_33071, F775_33079, F775_33084, F775_33094, F775_33103,
F775_33125, F775_33127, F775_33145, F775_33148, F775_33176, F775_33202, F775_33204, F775_33223, F775_33246, F775_33259, F775_33278, F775_33283, F775_42253, F775_42270, F775_42308, F775_42346, F775_42351, F775_42392, F775_42409, F775_42441, F775_42473, F775_42491, F775_42511, F775_42515, F775_42534,
F775_42572, F775_42574, F775_42604, F775_42621, F775_42629, F775_42693, F775_42716, F775_42724, F775_42738, F775_42750, F775_42829, F775_42856, F775_42902, F775_42904, F775_42919, F775_42940, F775_42953, F775_42955, F775_43023, F775_43037, F775_43080, F775_43084, F775_43088, F775_43229, F775_43237,
F775_43260, F775_43276, F775_43289, F775_43336, F775_43392, F775_43401, F775_43402, F775_43442, F775_43451, F775_43467, F775_43470, F775_43478, F775_43503, F775_43516, F775_43577, F775_43603, F775_43614, F775_43617, F775_43618, F775_43622, F775_43623, F775_43645, F775_43702, F775_43703, F775_43723,
F775_43733, F775_43741, F775_43765, F775_43783, F775_43791, F775_43827, F775_43828, F775_43838, F775_43848, F775_43850, F775_43859, F775_43860, F775_43865, F775_43897, F775_43902, F775_43916, F775_43932, F775_43939, F775_43944, F775_43945, F775_43951, F775_43952, F775_44005, F775_44032, F775_44074,
F775_44078, F775_44089, F775_44101, F775_52071, F775_52078, F775_52093, F775_52113, F775_52136, F775_52202, F775_52220, F775_52222, F775_52231, F775_52238, F775_52260, F775_52294, F775_52304, F775_52316, F775_52348, F775_52361, F775_52402, F775_52428, F775_52455, F775_52474, F775_52482, F775_52493,
F775_52494, F775_52501, F775_52547, F775_52552, F775_52555, F775_52572, F775_52577, F775_52593, F775_52594, F775_52611, F775_52615, F775_52638, F775_52676, F775_52687, F775_52704, F775_52722
